Organism: Leeuwenhoekiella palythoae F5, genome GCF_020310025.1 (Bacteroidota); 9 of 18 orthologous groups of one pathway present.

- GlpA, Glycerol-3-phosphate dehydrogenase (COG0578; EC 1.1.5.3): LDL79_RS04985 (WP_225599395.1, 1058 aa), LDL79_RS10095 (WP_225597619.1, 530 aa)
  a quinone + sn-glycerol 3-phosphate = dihydroxyacetone phosphate + a quinol
- GpsA, Glycerol-3-phosphate dehydrogenase (COG0240; EC 1.1.1.94): LDL79_RS07695 (WP_225599797.1, 329 aa)
  (1) sn-glycerol 3-phosphate + NAD(+) = dihydroxyacetone phosphate + NADH + H(+). (2) sn-glycerol 3-phosphate + NADP(+) = dihydroxyacetone phosphate + NADPH + H(+)
- DAK1, Dihydroxyacetone kinase (COG2376; EC 2.7.1.29;EC 2.7.1.121): LDL79_RS14525 (WP_225598228.1, 539 aa)
  dihydroxyacetone + ATP = dihydroxyacetone phosphate + ADP + H(+); dihydroxyacetone + phosphoenolpyruvate = dihydroxyacetone phosphate + pyruvate
- HMG1, Hydroxymethylglutaryl-CoA reductase (COG1257; EC 1.1.1.34): LDL79_RS10675 (WP_225597698.1, 443 aa)
  (R)-mevalonate + 2 NADP(+) + CoA = (3S)-3-hydroxy-3-methylglutaryl-CoA + 2 NADPH + 2 H(+)
- ERG12, Mevalonate kinase (COG1577; EC 2.7.1.36): LDL79_RS10220 (WP_167596117.1, 312 aa), LDL79_RS10665 (WP_225597696.1, 305 aa)
  (R)-mevalonate + ATP = (R)-5-phosphomevalonate + ADP + H(+)
- MVD1, Mevalonate pyrophosphate decarboxylase (COG3407; EC 4.1.1.33): LDL79_RS10215 (WP_225597637.1, 360 aa)
  (R)-5-diphosphomevalonate + ATP = isopentenyl diphosphate + ADP + CO2 + phosphate
- Idi, Isopentenyldiphosphate isomerase (COG1443; EC 5.3.3.2): LDL79_RS03105 (WP_225599125.1, 172 aa)
  isopentenyl diphosphate = dimethylallyl diphosphate
- LldD, Isopentenyl-diphosphate delta-isomerase (COG1304; EC 5.3.3.2): LDL79_RS02560 (WP_225599054.1, 383 aa)
  isopentenyl diphosphate = dimethylallyl diphosphate
- IspA, Geranylgeranyl pyrophosphate synthase (COG0142; EC 2.5.1.10): LDL79_RS04800 (WP_225599368.1, 325 aa), LDL79_RS05625 (WP_225599483.1, 324 aa)
  isopentenyl diphosphate + (2E)-geranyl diphosphate = (2E,6E)-farnesyl diphosphate + diphosphate
Not found in this genome: GldA (COG0371), PksG (COG3425), ERG8 (COG3890), Dxr (COG0743), IspD (COG1211), IspE (COG1947), IspF (COG0245), IspG (COG0821), IspH (COG0761)

Pathway or system: Isoprenoid biosynthesis.
